One subsystem of 2487074.3 (emmamglass/ProbioticsAndWomensHealth), a genome-scale metabolic model of Kaistella daneshvariae: 4 reactions and 2 genes.
The model file names no subsystems; reactions are grouped by the subsystem or pathway that their identifiers have in BiGG, VMH, KEGG or MetaCyc, so a group may be only a fragment of its pathway.
The model names genes by KEGG entries, such as afla:FHG64_08410. These are probably homologs, not this organism's own genes.

reaction | equation | compartment | EC | gene rule | PMID
5alpha-cholest-7-en-3beta-ol, NAD(P)H:oxygen 5-oxidoreductase | Episterol + NADP <-> 5-Dehydroepisterol + NADPH + H+ | cytosol | 1.14.21.6 | afla:FHG64_08410 or hhy:Halhy_6584 | -
R07491 | Episterol <-> 2 H+ + 5-Dehydroepisterol | cytosol | 1.14.21.6, 1.3.3.- | afla:FHG64_08410 or hhy:Halhy_6584 | -
rxn07317 | delta7-Avenasterol <-> 5-Dehydroavenasterol + 2 H+ | cytosol | 1.14.21.6 | afla:FHG64_08410 or hhy:Halhy_6584 | -
Delta7-Sterol-C5(6)-Desaturase | Lathosterol + NADPH + O2 + H+ -> Provitamin D3 + 2 H2O + NADP | cytosol | 1.14.21.6 | afla:FHG64_08410 or hhy:Halhy_6584 | -

Genes: afla:FHG64_08410, hhy:Halhy_6584

Subsystem: Steroid biosynthesis